Organism: Cucumis sativus
Source: MapMan bin assignment (MapMan store resource 536)

Genes assigned to this bin (1):
- csav3_6g051700

MapMan bin: Protein homeostasis > protein quality control > ER Quality Control (ERQC) machinery > calnexin/calreticulin chaperone system > alpha-1,2 mannosidase (MNS)
Identifier: 19.1.1.1.3
Parent bin: Protein homeostasis > protein quality control > ER Quality Control (ERQC) machinery > calnexin/calreticulin chaperone system
